CTP biosynthesis via de novo pathway in Romboutsia hominis

Class: Pyrimidine metabolism. Proteins placed by automatic annotation (unreviewed entries).

Sub-pathway: UDP from UMP (UMPK route)
Step 1 of 1: UMP kinase (EC 2.7.4.22). Genes: pyrH (FRIFI_1849, A0A2P2BSR5)
  UMP + ATP = UDP + ADP [RHEA:24400]
